# TBRG1
Organism: Homo sapiens
Evidence: text mining, prediction, high-throughput screens or automatic expansion of pathway diagrams; not curated as such by hand
Identifier: Q3YBR2
Protein name: Transforming growth factor beta regulator 1

Text-mined or predicted regulation:
- Transcription factors without a cited paper, each regulates transcription of TBRG1: ETS1, FOS, FOXA1 [PAZAR, DoRothEA confidence D]; STAT1 [HOCOMOCO, PAZAR, DoRothEA confidence C]